Organism: Rattus norvegicus

Inferred computationally, by protein orthology, from the curated human pathway; names of forms and residue numbers follow that pathway's proteins.

Steps (the source gives no order):

Step 1: OGG1beta translocates to mitochondria
OGG1beta (Ogg1) [cytosol] → OGG1beta (Ogg1) [mitochondrial matrix]
PMID: 10233168

Step 2: NEIL3 recognizes and binds to 5-guanidinohydantoin (Gh) in telomeric DNA
Gh-Telomeric DNA:Shelterin + NEIL3 → NEIL3:Gh-Telomeric DNA:Shelterin
Location: nucleoplasm
Where:
  Gh-Telomeric DNA:Shelterin = complex of Gh-Telomeric DNA, Nucleosome, Shelterin complex, POT1
  Gh-Telomeric DNA = complex of ligated C-strand Okazaki fragment, Ghost homologue of Gh-Telomeric G-strand
  Nucleosome = complex of 2 Hist1h4b (H4c2), 2 Histone H2A, 2 Ghost homologue of HIST3H3, 2 Histone H2B
  Histone H2A = any of H2ab2, Homologues of HIST1H2AB, Hist1h2ai (H2ac10), histone H2A type4 (H2ac1), H2ac18, H2aj, H2az2, D3ZXP3
  Homologues of HIST1H2AB = any of A0A8I5ZYY0, HIST1H2AB (Hist1h2ai), H2ac4
  Histone H2B = any of H2bc4, Homologues of HIST3H2BB, H2bc1, A0A8I6A7P3, Hist1h2bq, A0A8I6AFW8, Homologues of HIST1H2BM, A0A8I6AGQ8
  Homologues of HIST3H2BB = any of Hist3h2ba, HIST3H2BB homologue M0RBQ5
  Homologues of HIST1H2BM = any of HIST1H2BM (H2bcl1), Hist1h2bq
  Shelterin complex = complex of ACD, 2 Terf2ip, TERF2 homodimer, POT1, TERF1 homodimer, Q5XIB8
  TERF2 homodimer = complex of 2 TERF2
  TERF1 homodimer = complex of 2 Q5EB98
  NEIL3:Gh-Telomeric DNA:Shelterin = complex of Gh-Telomeric DNA:Shelterin, NEIL3
PMID: 28854357
Leads on, in another pathway, to: NEIL3 cleaves 5-guanidinohydantoin (Gh) from damaged telomeric DNA

Participating genes (28): A0A8I5ZYY0, A0A8I6A7P3, A0A8I6AFW8, A0A8I6AGQ8, Acd, D3ZXP3, H2ab2, H2ac1, H2ac10, H2ac18, H2ac4, H2aj, H2az2, H2bc1, H2bc4, H2bcl1, H4c2, Hist1h2ai, Hist1h2bq, Hist3h2ba, M0RBQ5, Neil3, Ogg1, Pot1, Q5EB98, Q5XIB8, Terf2, Terf2ip

These steps make up the pathway: Recognition and association of DNA glycosylase with site containing an affected purine
Reactome R-RNO-110330; GO: depurination (GO:0045007)

Part of: Depurination

PMID: 8900285, 9724657